N(7)-methylguanine-tRNA biosynthesis in Paenibacillus rigui

Class: tRNA modification. Proteins placed by automatic annotation (unreviewed entries).

Member: tRNA (guanine(46)-N(7))-methyltransferase (EC 2.1.1.33). Genes: trmB (CF651_00235, A0A229UY70)
  guanosine(46) in tRNA + S-adenosyl-L-methionine = N(7)-methylguanosine(46) in tRNA + S-adenosyl-L-homocysteine [RHEA:42708]
